1-deoxy-D-xylulose 5-phosphate biosynthesis in Fodinibius salipaludis

Class: Metabolic intermediate biosynthesis. Proteins placed by automatic annotation (unreviewed entries).

Sub-pathway: 1-deoxy-D-xylulose 5-phosphate from D-glyceraldehyde 3-phosphate and pyruvate
Step 1 of 1: 1-deoxy-D-xylulose-5-phosphate synthase (EC 2.2.1.7). Genes: dxs (CK503_03455, A0A2A2GC35)
  D-glyceraldehyde 3-phosphate + pyruvate + H(+) = 1-deoxy-D-xylulose 5-phosphate + CO2 [RHEA:12605]
